Organism: Methylophilales bacterium HTCC2181. Proteins placed by automatic annotation (unreviewed entries).

Sub-pathway: (R)-pantoate from 3-methyl-2-oxobutanoate
Step 1 of 2: 3-methyl-2-oxobutanoate hydroxymethyltransferase (EC 2.1.2.11). Genes: panB (MB2181_04335, A0P6W4)
  (6R)-5,10-methylene-5,6,7,8-tetrahydrofolate + 3-methyl-2-oxobutanoate + H2O = 2-dehydropantoate + (6S)-5,6,7,8-tetrahydrofolate [RHEA:11824]

Sub-pathway: beta-alanine from L-aspartate
Step 1 of 1: aspartate 1-decarboxylase (EC 4.1.1.11). Genes: panD (MB2181_02455, A0P5T8)
  L-aspartate + H(+) = beta-alanine + CO2 [RHEA:19497]

Sub-pathway: (R)-pantothenate from (R)-pantoate and beta-alanine
Step 1 of 1: pantoate--beta-alanine ligase (AMP-forming) (EC 6.3.2.1). Genes: panC (MB2181_02460, A0P5T9)
  (R)-pantoate + beta-alanine + ATP = (R)-pantothenate + AMP + diphosphate + H(+) [RHEA:10912]

Pathway: (R)-pantothenate biosynthesis (cofactor biosynthesis) in Methylophilales bacterium HTCC2181.
